Glyoxylate and dicarboxylate metabolism in Novosphingobium subterraneum DSM 12447
Subsystem of EMBL GEMs Novosphingobium subterraneum DSM 12447, a genome-scale metabolic model of Novosphingobium subterraneum DSM 12447. It holds 3 reactions and 4 genes.
The model file names no subsystems; reactions are grouped by the subsystem or pathway that their identifiers have in BiGG, VMH, KEGG or MetaCyc, so a group may be only a fragment of its pathway.

1. Glycolate oxidase (GLYCTO1), EC 1.1.3.15
   Glycolate + O2 -> Glyoxylate + Hydrogen peroxide  (cytosol)

2. Glyoxylate oxidase (GLXO1)
   Glyoxylate + H2O + NAD+ -> 2 H+ + NADH + Oxalate  (cytosol)
   Genes: WP_039335174.1 or WP_039335642.1 or WP_039336984.1

3. Glycine oxidase (GLYO1), EC 1.4.3.19, 1.4.3.3
   Glycine + H2O + O2 -> Glyoxylate + Hydrogen peroxide + Ammonium  (cytosol)
   Genes: WP_039335950.1